A KEGG organism pathway
Organism: Thermobifida halotolerans (Prokaryotes > Bacteria > Actinomycetota > Thermobifida)
The steps and any description are KEGG's general ones. This genome's genes are matched to them by orthology.

## Reaction sequence 1 (genes listed for only part of it)
1) Chorismate <=> Isochorismate (R01717, EC 5.4.4.2). Catalysed by isochorismate synthase: NI17_005410, NI17_011450; menaquinone-specific isochorismate synthase: NI17_004805.
2) Isochorismate => 2-Succinyl-5-enolpyruvyl-6-hydroxy-3-cyclohexene-1-carboxylate. Isochorismate + 2-Oxoglutarate <=> 2-Succinyl-5-enolpyruvyl-6-hydroxy-3-cyclohexene-1-carboxylate + CO2 (R08165, EC 2.2.1.9). Catalysed by 2-succinyl-5-enolpyruvyl-6-hydroxy-3-cyclohexene-1-carboxylate synthase: menD (NI17_004795).
3) 2-Succinyl-5-enolpyruvyl-6-hydroxy-3-cyclohexene-1-carboxylate => (1R,6R)-6-Hydroxy-2-succinylcyclohexa-2,4-diene-1-carboxylate. Reaction R08166. No gene is listed for this step.
4) (1R,6R)-6-Hydroxy-2-succinylcyclohexa-2,4-diene-1-carboxylate => 2-Succinylbenzoate. 2-Succinylbenzoate + H2O <=> (1R,6R)-6-Hydroxy-2-succinylcyclohexa-2,4-diene-1-carboxylate (R04031, EC 4.2.1.113). Catalysed by o-succinylbenzoate synthase: NI17_002210, NI17_004790.
5) 2-Succinylbenzoate => 2-Succinylbenzoyl-CoA. ATP + 2-Succinylbenzoate + CoA <=> AMP + Diphosphate + 2-Succinylbenzoyl-CoA (R04030, EC 6.2.1.26). Catalysed by o-succinylbenzoate---CoA ligase: NI17_004780.
6) 2-Succinylbenzoyl-CoA <=> 1,4-Dihydroxy-2-naphthoyl-CoA. 2-Succinylbenzoyl-CoA <=> 1,4-Dihydroxy-2-naphthoyl-CoA + H2O (R07263, EC 4.1.3.36). Catalysed by naphthoate synthase: menB (NI17_004785).
7) 1,4-Dihydroxy-2-naphthoyl-CoA => 1,4-Dihydroxy-2-naphthoate. Reaction R07262. No gene is listed for this step.
8) 1,4-Dihydroxy-2-naphthoate + all-trans-Polyprenyl diphosphate => Demethylmenaquinol. all-trans-Polyprenyl diphosphate + 1,4-Dihydroxy-2-naphthoate <=> Demethylmenaquinol + Diphosphate + CO2 (R10757, EC 2.5.1.74). Catalysed by 1,4-dihydroxy-2-naphthoate polyprenyltransferase: NI17_001035.
9) Demethylmenaquinol => Menaquinol. Demethylmenaquinol + S-Adenosyl-L-methionine <=> Menaquinol + S-Adenosyl-L-homocysteine (R09736, EC 2.1.1.163). Catalysed by demethylmenaquinone methyltransferase / 2-methoxy-6-polyprenyl-1,4-benzoquinol methylase: NI17_016540.

## Further reactions
  2-Methoxy-6-all-trans-polyprenyl-1,4-benzoquinol => 5-Methoxy-2-methyl-3-(all-trans-polyprenyl)benzene-1,4-diol. S-Adenosyl-L-methionine + 2-Methoxy-6-all-trans-polyprenyl-1,4-benzoquinol <=> S-Adenosyl-L-homocysteine + 5-Methoxy-2-methyl-3-(all-trans-polyprenyl)benzene-1,4-diol (R09737, EC 2.1.1.201). Catalysed by demethylmenaquinone methyltransferase / 2-methoxy-6-polyprenyl-1,4-benzoquinol methylase: NI17_016540.
  2-Polyprenyl-6-hydroxyphenol => 2-Polyprenyl-6-methoxyphenol. 2-Polyprenyl-6-hydroxyphenol + S-Adenosyl-L-methionine <=> 2-Polyprenyl-6-methoxyphenol + S-Adenosyl-L-homocysteine (R08769, EC 2.1.1.222). Catalysed by 2-polyprenyl-6-hydroxyphenyl methylase / 3-demethylubiquinone-9 3-methyltransferase: NI17_005105.
  3-Demethylubiquinol => Ubiquinol. S-Adenosyl-L-methionine + 3-Demethylubiquinol <=> S-Adenosyl-L-homocysteine + Ubiquinol (R12657, EC 2.1.1.64). Catalysed by 2-polyprenyl-6-hydroxyphenyl methylase / 3-demethylubiquinone-9 3-methyltransferase: NI17_005105.
  6-Amino-6-deoxyfutalosine => Futalosine. 6-Amino-6-deoxyfutalosine + H2O <=> Futalosine + Ammonia (R10695, EC 3.5.4.40). Catalysed by aminodeoxyfutalosine deaminase: NI17_021065.
  Phylloquinone => Phylloquinol. Phylloquinone + NADH + H+ <=> Phylloquinol + NAD+ (R03816, EC 1.6.5.2). Catalysed by NAD(P)H dehydrogenase (quinone): NI17_008565; NAD(P)H dehydrogenase (quinone): wrbA (NI17_009015); NAD(P)H dehydrogenase (quinone): NI17_002620.
  Menaquinone => Menaquinol. Menaquinone + H+ + NADH <=> Menaquinol + NAD+ (R02964, EC 1.6.5.2). Catalysed by NAD(P)H dehydrogenase (quinone): NI17_008565; NAD(P)H dehydrogenase (quinone): wrbA; NAD(P)H dehydrogenase (quinone): NI17_002620.
  2-Polyprenyl-6-methoxy-1,4-benzoquinone + S-Adenosyl-L-methionine <=> 2-Polyprenyl-3-methyl-6-methoxy-1,4-benzoquinone + S-Adenosyl-L-homocysteine (R08774). Catalysed by demethylmenaquinone methyltransferase / 2-methoxy-6-polyprenyl-1,4-benzoquinol methylase: NI17_016540.

This pathway is Ubiquinone and other terpenoid-quinone biosynthesis - Thermobifida halotolerans.
KEGG pathway thao00130
Class: Metabolism > Metabolism of cofactors and vitamins

Ubiquinone (UQ), also called coenzyme Q, and plastoquinone (PQ) are electron carriers in oxidative phosphorylation and photosynthesis, respectively. The quinoid nucleus of ubiquinone is derived from the shikimate pathway; 4-hydroxybenzoate is directly formed from chorismate in bacteria, while it can be formed from either chorismate or tyrosine in yeast. The following biosynthesis of terpenoid moiety involves reactions of prenylation, decarboxylation, and three hydroxylations alternating with three methylations. The order of these reactions are somewhat different between bacteria and yeast. Phylloquinone (vitamin K1), menaquinone (vitamin K2), and tocopherol (vitamin E) are fat-soluble vitamins. Phylloquinone is a compound present in all photosynthetic plants serving as a cofactor for photosystem I-mediated electron transport. Menaquinone is an obligatory component of the electron-transfer pathway in bacteria.
